# RNA biosynthesis > RNA polymerase II-dependent transcription > transcription co-activation > MEDIATOR complex > head module > component MED11

Organism: Panicum hallii
Source: MapMan bin assignment (PLAZA 5.0)

Genes assigned to this bin (1):
- Pahal.1G067200

Identifier: 15.3.4.4.1.3
Parent bin: RNA biosynthesis > RNA polymerase II-dependent transcription > transcription co-activation > MEDIATOR complex > head module
